FMN biosynthesis in Methylobacterium terrae

Class: Cofactor biosynthesis. Proteins placed by automatic annotation (unreviewed entries).

Sub-pathway: FMN from riboflavin (ATP route)
Step 1 of 1: riboflavin kinase (EC 2.7.1.26); FAD synthase (EC 2.7.7.2). Genes: DK419_22675 (A0A2U8WRJ6)
  riboflavin + ATP = FMN + ADP + H(+) [RHEA:14357]
  FMN + ATP + H(+) = FAD + diphosphate [RHEA:17237]
